# Tepidanaerobacter acetatoxydans Re1

Carbohydrate-active enzymes of this genome, by CAZy family (locus or protein name [GenBank protein]).
Taxonomy ID: 1209989
Lineage: cellular organisms; Bacteria; Bacillati; Bacillota; Clostridia; Thermosediminibacterales; Tepidanaerobacteraceae; Tepidanaerobacter; Tepidanaerobacter acetatoxydans
Glycoside Hydrolases (GH) in 14 proteins; GlycosylTransferases (GT) in 26 proteins; Carbohydrate Esterases (CE) in 5 proteins; Carbohydrate-Binding Modules (CBM) in 8 proteins

GH1
  TepRe1_1631 [AEE91769.1]
  TepRe1_0053 [AEE90266.1]
  TepRe1_2258 [AEE92378.1]
GH3
  TepRe1_0254 [AEE90461.1]
GH4
  TepRe1_2193 [AEE92315.1]
GH18
  TepRe1_0369 [AEE90571.1]
  TepRe1_1690 [AEE91826.1]
GH23
  TepRe1_1610 [AEE91749.1]
GH126
  TepRe1_2519 [AEE92619.1]
GH170
  TepRe1_2192 [AEE92314.1]
  TepiRe1_2360 [CCP27198.1]
GT2
  TepRe1_0077 [AEE90289.1]
  TepRe1_0792 [AEE90975.1]
  TepRe1_1932 [AEE92060.1]
  TepRe1_2075 [AEE92200.1]
  TepRe1_2516 [AEE92616.1]
GT4
  TepRe1_0790 [AEE90973.1]
  TepRe1_1663 [AEE91799.1]
  TepRe1_1674 [AEE91810.1]
  TepRe1_1764 [AEE91895.1]
  TepRe1_1769 [AEE91900.1]
  TepRe1_2153 [AEE92276.1]
  TepRe1_1677 [AEE91813.1]
GT26
  TepRe1_1672 [AEE91808.1]
GT28
  TepRe1_1140 [AEE91286.1]
GT51
  TepRe1_0683 [AEE90870.1]
GT81+GH130
  TepRe1_1661 [AEE91797.1]
  TepRe1_2155 [AEE92278.1]
GT119
  TepRe1_1139 [AEE91285.1]
  TepiRe1_1240 (SpovE) [CDI40623.1]
  TepiRe1_1645 (MrdB) [CDI40770.1]
  TepRe1_0382 [AEE90584.1]
  TepiRe1_0425 [CDI40369.1]
GT121
  TepRe1_1675 [AEE91811.1]
  TepiRe1_1803 [CDI40820.1]
GTnc
  TepRe1_1264 [AEE91410.1]
  TepRe1_0791 [AEE90974.1]
CE4
  TepRe1_0321 [AEE90524.1]
  TepRe1_1277 [AEE91423.1]
  TepRe1_1570 [AEE91710.1]
  TepRe1_2339 [AEE92452.1]
CE9
  TepRe1_0468 [AEE90666.1]
CBM50
  TepRe1_0084 [AEE90296.1]
  TepRe1_0608 [AEE90796.1]
  TepiRe1_2814 [CDI41085.1]
CBM50+CBM50
  TepRe1_2507 [AEE92607.1]
CBM50+CBM50+CBM50
  TepRe1_0349 [AEE90552.1]
CBM51+GH2+CBMnc+GH2
  TepRe1_0750 [AEE90937.1]
CBM54
  TepRe1_0262 [AEE90469.1]